Organism: Pseudidiomarina planktonica. Proteins placed by automatic annotation (unreviewed entries).

Sub-pathway: XMP from IMP
Step 1 of 1: IMP dehydrogenase (EC 1.1.1.205). Genes: guaB (SAMN06297229_2211, A0A1Y6G492)
  IMP + NAD(+) + H2O = XMP + NADH + H(+) [RHEA:11708]

Pathway: XMP biosynthesis via de novo pathway (purine metabolism) in Pseudidiomarina planktonica.
